# Neuroactive ligand-receptor interaction - Pongo abelii (Sumatran orangutan)
KEGG pathway pon04080
Organism: Pongo abelii (Sumatran orangutan) (Eukaryotes > Animals > Mammals > Primates)
The steps and any description are KEGG's general ones. This genome's genes are matched to them by orthology.
Class: Environmental Information Processing > Signaling molecules and interaction

Interactions and regulation (reference wiring, genes placed by orthology):
* Acetylcholine activates CHRM1 group (CHRM1, CHRM2, CHRM3, CHRM4, CHRM5).
* L-Adrenaline/L-Noradrenaline activates ADRA1A group (ADRA1A, ADRA1B, ADRA1D, ADRA2A, ADRA2B, ADRA2C, ADRB1, ADRB2, ADRB3).
* Dopamine activates DRD1 group (DRD1, DRD2, DRD3, DRD4, DRD5).
* GHRL activates GHSR.
* KISS1 activates KISS1R.
* POMC activates MC2R group (MC2R, MC3R, MC4R, MC5R).
* PRSS3 group (PRSS3, PRSS2, F2, PLG, CTSG, GZMA, 100443026 [PRSS1_2_3], 100444247 [PRSS1_2_3], 100452346 [PRSS1_2_3], 100456382 [PRSS1_2_3], 112128522 [PRSS1_2_3], 112134307 [PRSS1_2_3]) activates F2R group (F2R, F2RL1, F2RL2, F2RL3).
* UTS2/UTS2B activates UTS2R.
* AVP activates AVPR1A/AVPR1B/AVPR2.
* Anandamide/2-Arachidonoylglycerol activates CNR1/CNR2.
* 2-Acetyl-1-alkyl-sn-glycero-3-phosphocholine activates PTAFR.
* CALCB group (CALCB, CALCA, ADM, ADM2, IAPP, 112135518 [CALC]) activates CALCR/CALCRL.
* CRH group (CRH, UCN, UCN3, UCN2) activates CRHR1/CRHR2.
* Calcitonin activates CALCR/CALCRL.
* SLURP1 group (SLURP1, SLURP2, LYPD6, LYPD6B, LYNX1) activates CHRNA1 group (CHRNA1, CHRNA2, CHRNA3, CHRNA4, CHRNA5, CHRNA6, CHRNA7, CHRNA9, CHRNA10, CHRNB1, CHRNB2, CHRNB3, CHRNB4, CHRND, CHRNE, CHRNG).
* N-Acetylaspartylglutamate activates GRIN1 group (GRIN1, GRIN2A, GRIN2B, GRIN2C, GRIN2D, GRIN3A, GRIN3B).
* 4-Aminobutanoate activates GABRA2 group (GABRA2, GABRA1, GABRA6, GABRA5, GABRA3, GABRA4, GABRB3, GABRB2, GABRB1, GABRD, GABRE, GABRG2, GABRG1, GABRG3, GABRP, GABRR1, GABRR2, GABRR3, GABRQ).
* Acetylcholine activates CHRNA1 group.
* Serotonin activates HTR1B group (HTR1B, HTR1A, HTR1F, HTR1E, HTR1D, HTR2A, HTR2C, HTR2B, HTR4, HTR5A, HTR6, HTR7, 100447946 [HTR5]).
* Histamine activates HRH1 group (HRH1, HRH2, HRH3, HRH4).
* Tyramine/Tryptamine/Octopamine activates TAAR1 group (TAAR1, TAAR5, 100438479 [TAAR], 100439212 [TAAR]).
* MLN activates MLNR.
* NMU/NMS activates NMUR2.
* NPFF/NPVF activates NPFFR1/NPFFR2.
* PRLH activates PRLHR.
* PMCH activates MCHR1/MCHR2.
* GNRH1/GNRH2P activates GNRHR/GNRHR2.
* TRH activates TRHR.
* GIP activates GIPR.
* GCG activates GCGR.
* GCG activates GLP1R/GLP2R.
* ATP/UTP/ADP activates P2RX1 group (P2RX1, P2RX2, P2RX3, P2RX4, P2RX5, P2RX7, P2RX6).
* L-Glutamate activates GRIA1 group (GRIA1, GRIA2, GRIA3, GRIA4, GRIK1, GRIK2, GRIK3, GRIK4, GRIK5, GRID1, GRID2, GRIN1, GRIN2A, GRIN2B, GRIN2C, GRIN2D, GRIN3A, GRIN3B).
* L-Aspartate activates GRIA1 group.
* L-Cysteate activates GRIA1 group.
* L-Homocysteic acid activates GRIA1 group.
* APELA activates APLNR.
* AGT activates AGTR1/AGTR2.
* APLN activates APLNR.
* NPY/PYY/PPY activates NPY1R group (NPY1R, NPY2R, NPY5R, GPR83, 100431670 [NPY4R]).
* NPW/NPB activates NPBWR1/NPBWR2.
* NPS activates NPSR1.
* FSHB/CGA activates FSHR.
* LHB/CGA activates LHCGR.
* TSHB/CGA activates 129049795 [TSHR].
* GPHA2/GPHB5 activates 129049795 [TSHR].
* Melatonin activates MTNR1A/MTNR1B/GPR50.
* 1-Acyl-sn-glycerol 3-phosphate activates LPAR4 group (LPAR4, LPAR1, LPAR2, LPAR3).
* GHRH activates GHRHR.
* PTH/PTH2 activates PTH1R/PTH2R.
* ADCYAP1 activates ADCYAP1R1.
* Glycine activates GLRA1 group (GLRA1, GLRA2, GLRA3, GLRB).
* beta-Alanine activates GLRA1 group.
* Taurine activates GLRA1 group.
* N-Arachidonyldopamine activates TRPV1.
* NMB/GRP activates NMBR/GRPR/BRS3.
* KNG1 activates BDKRB1/BDKRB2.
* C3 activates C3AR1.
* Bombesin activates NMBR/GRPR/BRS3.
* NTS activates NTSR1/NTSR2.
* POMC group (POMC, PENK, PDYN, PNOC) activates OPRD1 group (OPRD1, OPRK1, OPRM1, OPRL1).
* Morphine activates OPRD1 group.
* Endomorphin-1/Endomorphin-2 activates OPRD1 group.
* Prostaglandin D2 activates PTGDR.
* Prostaglandin E2 activates PTGER1 group (PTGER1, PTGER2, PTGER3, PTGER4).
* Sphingosine 1-phosphate/Sphinganine 1-phosphate activates S1PR1 group (S1PR1, S1PR3, S1PR2, S1PR4, S1PR5).
* Leukotriene B4 activates LTB4R/LTB4R2.
* SCT activates SCTR.
* VIP activates VIPR1/VIPR2.
* N-Oleoyldopamine activates TRPV1.
* Anandamide activates TRPV1.
* Porphyrin activates TSPO/TSPO2.
* Palmitoylethanolamide activates TRPV1.
* C5 activates C5AR1.
* CCK activates CCKAR.
* VGF activates C3AR1.
* Lipoxin A4 activates FPR1/FPR2/FPR3.
* OXT activates OXTR.
* SST/CORT activates SSTR1 group (SSTR1, SSTR2, SSTR3, SSTR4, SSTR5).
* HCRT activates HCRTR1/HCRTR2.
* Prostaglandin F2alpha activates PTGFR.
* Prostaglandin I2 activates PTGIR.
* Thromboxane A2 activates TBXA2R.
* AGT activates MAS1.
* RLN3 group (RLN3, INSL3, INSL5, 100445219 [RLN1_2], 100455286 [RLN1_2]) activates RXFP1 group (RXFP1, RXFP2, RXFP3, RXFP4).
* L-Glutamate/L-Aspartate/L-Cysteate activates GRM1 group (GRM1, GRM2, GRM3, GRM4, GRM5, GRM6, GRM7, GRM8).
* CSH2 group (CSH2, GH2, GH1, 103892869 [GH]) activates GHR.
* Cortisol activates NR3C1.
* Triiodothyronine/Thyroxine activates THRA/THRB.
* EDN1/EDN2/EDN3 activates EDNRA/EDNRB.
* GAL/GALP activates GALR1/GALR2/GALR3.
* SPX activates GALR1/GALR2/GALR3.
* TAC1 activates TACR2.
* TAC3 activates TACR3.
* Adenosine activates ADORA1 group (ADORA1, ADORA2A, ADORA2B, ADORA3).
* ATP/UTP/ADP activates P2RY2 group (P2RY2, P2RY1, P2RY4, P2RY6, P2RY10, LPAR4, GPR35, P2RY14, P2RY13, 100432438 [LPAR6], 112130734 [P2RY10], 129047333 [P2RY8]).
* Leukotriene C4/Leukotriene D4/Leukotriene E4 activates CYSLTR1/CYSLTR2.
* 4-Aminobutanoate activates GABBR1/GABBR2/GPR156.
* LEP activates LEPR.
* PRL activates PRLR.
* Progesterone activates PGRMC1/PGRMC2.
* Progesterone activates PAQR9.
* Progesterone activates PGRMC1/PGRMC2.

Genes:
* PRSS3 (100431404): LOW QUALITY PROTEIN: trypsin-3 [K01312; EC 3.4.21.4]
* 100443026: trypsin-1 isoform X2 [K01312; EC 3.4.21.4]
* PRSS2 (100443647): trypsin-2 isoform X1 [K01312; EC 3.4.21.4]
* 100444247: trypsin-1 [K01312; EC 3.4.21.4]
* 100452346: putative trypsin-6 isoform X3 [K01312; EC 3.4.21.4]
* 100456382: LOW QUALITY PROTEIN: trypsin-like [K01312; EC 3.4.21.4]
* 112128522: trypsin-2-like [K01312; EC 3.4.21.4]
* 112134307: trypsin-2-like isoform X1 [K01312; EC 3.4.21.4]
* F2 (100173859): prothrombin precursor [K01313; EC 3.4.21.5]
* PLG (100172984): plasminogen precursor [K01315; EC 3.4.21.7]
* CTSG (100436066): cathepsin G [K01319; EC 3.4.21.20]
* GZMA (100445064): granzyme A [K01352; EC 3.4.21.78]
* KNG1 (100432100): kininogen-1 [K03898]
* F2R (100447792): proteinase-activated receptor 1 isoform X2 [K03914]
* BDKRB1 (100434593): B1 bradykinin receptor isoform X2 [K03915]
* BDKRB2 (100434213): B2 bradykinin receptor isoform X1 [K03916]
* C3 (100446798): complement C3 isoform X1 [K03990]
* C5 (100461390): complement C5 isoform X1 [K03994]
* C3AR1 (100171704): C3a anaphylatoxin chemotactic receptor [K04009]
* C5AR1 (100455789): C5a anaphylatoxin chemotactic receptor 1 isoform X1 [K04010]
* CHRM1 (100172935): muscarinic acetylcholine receptor M1 [K04129]
* CHRM2 (100450243): muscarinic acetylcholine receptor M2 [K04130]
* CHRM3 (100172838): muscarinic acetylcholine receptor M3 [K04131]
* CHRM4 (100456753): muscarinic acetylcholine receptor M4 [K04132]
* CHRM5 (100434598): muscarinic acetylcholine receptor M5 [K04133]
* ADRA1A (100447956): alpha-1A adrenergic receptor [K04135]
* ADRA1B (100435632): alpha-1B adrenergic receptor [K04136]
* ADRA1D (100461963): alpha-1D adrenergic receptor [K04137]
* ADRA2A (100459426): adrenergic receptor alpha-2A [K04138]
* ADRA2B (100441129): adrenergic receptor alpha-2B [K04139]
* ADRA2C (100938399): adrenergic receptor alpha-2C [K04140]
* ADRB1 (100441708): beta-1 adrenergic receptor [K04141]
* ADRB2 (100455509): beta-2 adrenergic receptor [K04142]
* ADRB3 (100454445): beta-3 adrenergic receptor [K04143]
* DRD1 (100447185): D(1A) dopamine receptor [K04144]
* DRD2 (100442948): D(2) dopamine receptor [K04145]
* DRD3 (100454395): dopamine receptor D3 [K04146]
* DRD4 (100462264): dopamine receptor D4 [K04147]
* HRH1 (100448515): histamine receptor H1 [K04149]
* HRH2 (100437017): histamine receptor H2 [K04150]
* HRH3 (100453922): histamine receptor H3 [K04151]
* HRH4 (100442858): histamine receptor H4 [K04152]
* HTR1B (100434655): 5-hydroxytryptamine receptor 1B [K04153]
* HTR1A (100436502): 5-hydroxytryptamine receptor 1A [K04153]
* HTR1F (100437615): 5-hydroxytryptamine receptor 1F [K04153]
* HTR1E (100461112): 5-hydroxytryptamine receptor 1E [K04153]
* HTR1D (100461304): 5-hydroxytryptamine receptor 1D [K04153]
* HTR2A (100173935): 5-hydroxytryptamine receptor 2A [K04157]
* HTR2C (100440561): 5-hydroxytryptamine receptor 2C isoform X2 [K04157]
* HTR2B (100461323): 5-hydroxytryptamine receptor 2B [K04157]
* HTR4 (100454414): 5-hydroxytryptamine receptor 4 isoform X2 [K04160]
* 100447946: 5-hydroxytryptamine receptor 5 [K04161]
* HTR5A (100457096): 5-hydroxytryptamine receptor 5 [K04161]
* HTR6 (100450294): 5-hydroxytryptamine receptor 6 [K04162]
* HTR7 (100459306): 5-hydroxytryptamine receptor 7 [K04163]
* AGTR1 (100461588): type-1 angiotensin II receptor [K04166]
* AGTR2 (100454423): angiotensin II receptor type 2 [K04167]
* NMBR (100436779): neuromedin B receptor [K04168]
* GRPR (100436381): gastrin-releasing peptide receptor [K04169]
* BRS3 (100433394): bombesin receptor subtype-3 [K04170]
* FPR1 (100443662): fMet-Leu-Phe receptor [K04172]
* FPR2 (100444626): formyl peptide receptor-like [K04173]
* FPR3 (100448399): formyl peptide receptor-like [K04173]
* APLNR (100171470): apelin receptor [K04174]
* CCKAR (100445421): cholecystokinin receptor type A [K04194]
* EDNRA (100439448): endothelin-1 receptor [K04197]
* EDNRB (100452014): endothelin receptor type B isoform X2 [K04198]
* MC2R (100436726): adrenocorticotropic hormone receptor [K04200]
* MC3R (100462452): melanocortin 3 receptor [K04201]
* MC4R (100459483): melanocortin 4 receptor [K04202]
* MC5R (100441938): melanocortin 5 receptor [K04203]
* NPY1R (100446316): neuropeptide Y receptor type 1 [K04204]
* NPY2R (100458188): neuropeptide Y receptor type 2 [K04205]
* 100431670: neuropeptide Y receptor type 4 [K04206]
* NPY5R (100447049): neuropeptide Y receptor type 5 [K04207]
* GPR83 (100441100): G protein-coupled receptor 83 [K04210]
* NTSR1 (100460127): neurotensin receptor type 1 [K04211]
* NTSR2 (100459966): neurotensin receptor 2 [K04212]
* OPRD1 (100456197): delta-type opioid receptor [K04213]
* OPRK1 (100438024): kappa-type opioid receptor [K04214]
* OPRM1 (100446330): mu-type opioid receptor isoform X8 [K04215]
* OPRL1 (100450579): nociceptin receptor [K04216]
* SSTR1 (100436697): somatostatin receptor type 1 [K04217]
* SSTR2 (100455484): somatostatin receptor type 2 [K04218]
* SSTR3 (100462567): somatostatin receptor type 3 [K04219]
* SSTR4 (100438461): somatostatin receptor 4 [K04220]
* SSTR5 (100450419): somatostatin receptor type 5 [K04221]
* TACR2 (100432544): tachykinin receptor 2 [K04223]
* TACR3 (100436115): tachykinin receptor 3 [K04224]
* AVPR1A (100458708): vasopressin V1a receptor [K04226]
* AVPR1B (100452016): vasopressin V1b receptor [K04227]
* AVPR2 (100441909): arginine vasopressin receptor 2 [K04228]
* OXTR (100438701): oxytocin receptor isoform X1 [K04229]
* GALR1 (100434359): galanin receptor 1 [K04230]
* GALR2 (100432092): galanin receptor 2 [K04231]
* GALR3 (100439201): galanin receptor 3 [K04232]
* F2RL1 (100448764): proteinase-activated receptor 2 [K04234]
* F2RL2 (100447178): proteinase-activated receptor 3 [K04235]
* F2RL3 (100447897): proteinase-activated receptor 4 [K04236]
* HCRTR1 (100443700): hypocretin (orexin) receptor 1 [K04238]
* HCRTR2 (100457334): hypocretin (orexin) receptor 2 [K04239]
* NPFFR1 (100454949): neuropeptide FF receptor 1 [K04240]
* UTS2R (112129585): urotensin 2 receptor [K04241]
* FSHR (100455725): follicle-stimulating hormone receptor [K04247]
* LHCGR (100457164): lutropin-choriogonadotropic hormone receptor [K04248]
* 129049795: thyrotropin receptor [K04249]
* PTGER1 (100438451): prostaglandin E2 receptor EP1 subtype [K04258]
* PTGER2 (100440992): prostaglandin E2 receptor EP2 subtype [K04259]
* PTGER3 (100447375): prostaglandin E2 receptor EP3 subtype isoform X3 [K04260]
* PTGER4 (100445063): prostaglandin E2 receptor EP4 subtype [K04261]
* PTGFR (100432450): prostaglandin F receptor [K04262]
* PTGIR (100444692): prostacyclin receptor [K04263]
* TBXA2R (100433359): thromboxane A2 receptor [K04264]
* ADORA1 (100171559): adenosine receptor A1 [K04265]
* ADORA2A (100445301): adenosine receptor A2a [K04266]
* ADORA2B (100448500): adenosine receptor A2b [K04267]
* ADORA3 (100433475): adenosine receptor A3 [K04268]
* P2RY2 (100448816): P2Y purinoceptor 2 [K04269]
* P2RY1 (100454035): P2Y purinoceptor 1 [K04270]
* P2RY4 (100448339): P2Y purinoceptor 4 [K04271]
* P2RY6 (100173740): P2Y purinoceptor 6 [K04272]
* 100432438: lysophosphatidic acid receptor 6 [K04273]
* P2RY10 (100460249): P2Y purinoceptor 10 [K04274]
* 112130734: P2Y purinoceptor 10 [K04274]
* LPAR4 (100459511): lysophosphatidic acid receptor 4 isoform X2 [K04275]
* GPR35 (100448512): C-X-C chemokine receptor type 8 [K04276]
* CNR1 (100436897): cannabinoid receptor 1 [K04277]
* CNR2 (103888844): cannabinoid receptor 2 [K04278]
* PTAFR (100433961): platelet-activating factor receptor [K04279]
* GNRHR (100437372): gonadotropin-releasing hormone receptor [K04280]
* GNRHR2 (100460080): gonadotropin-releasing hormone receptor [K04280]
* TRHR (100449518): thyrotropin-releasing hormone receptor [K04282]
* GHSR (100441154): growth hormone secretagogue receptor type 1 [K04284]
* MTNR1A (100445177): melatonin receptor type 1A [K04285]
* MTNR1B (100431297): melatonin receptor type 1B [K04286]
* GPR50 (100447566): G protein-coupled receptor 50 [K04287]
* S1PR1 (100174622): sphingosine 1-phosphate receptor 1 [K04288]
* LPAR1 (100458931): lysophosphatidic acid receptor 1 isoform X1 [K04289]
* S1PR3 (100461268): sphingosine 1-phosphate receptor 3 [K04290]
* LPAR2 (100458628): lysophosphatidic acid receptor 2 [K04291]
* S1PR2 (100435839): sphingosine 1-phosphate receptor 2 [K04292]
* S1PR4 (100460707): sphingosine 1-phosphate receptor 4 [K04293]
* LPAR3 (100448001): lysophosphatidic acid receptor 3 isoform X1 [K04294]
* S1PR5 (100440175): sphingosine 1-phosphate receptor 5 [K04295]
* LTB4R (100459324): leukotriene B4 receptor 1 [K04296]
* LTB4R2 (100458957): leukotriene B4 receptor 2 [K04297]
* P2RY14 (100449008): P2Y purinoceptor 14 [K04299]
* MAS1 (100436788): proto-oncogene Mas [K04303]
* RXFP1 (100173672): relaxin family peptide receptor 1 [K04306]
* RXFP2 (100434823): relaxin family peptide receptor 2 [K04307]
* PRLHR (100451993): prolactin releasing hormone receptor [K04314]
* MCHR1 (100438115): melanin-concentrating hormone receptor 1 [K04320]
* CYSLTR1 (112130860): cysteinyl leukotriene receptor 1 [K04322]
* CYSLTR2 (100433198): cysteinyl leukotriene receptor 2 [K04323]
* PTGDR (100440623): prostaglandin D2 receptor [K04332]
* CALCR (100441327): calcitonin receptor [K04576]
* CALCRL (100172095): calcitonin gene-related peptide type 1 receptor [K04577]
* CRHR1 (100432200): corticotropin-releasing factor receptor 1 isoform X5 [K04578]
* CRHR2 (100443520): corticotropin-releasing factor receptor 2 isoform X2 [K04579]
* GIPR (100432362): gastric inhibitory polypeptide receptor isoform X1 [K04580]
* GLP1R (100435135): glucagon-like peptide 1 receptor [K04581]
* GLP2R (100459593): glucagon-like peptide 2 receptor [K04582]
* GCGR (100448994): glucagon receptor [K04583]
* GHRHR (100446338): growth hormone-releasing hormone receptor isoform X1 [K04584]
* PTH1R (100433870): parathyroid hormone receptor 1 [K04585]
* PTH2R (100435595): parathyroid hormone receptor 2 [K04586]
* ADCYAP1R1 (100445961): pituitary adenylate cyclase-activating polypeptide type I receptor isoform X1 [K04587]
* SCTR (100436480): secretin receptor [K04588]
* VIPR1 (100437846): vasoactive intestinal peptide receptor 1 [K04589]
* VIPR2 (100441564): vasoactive intestinal polypeptide receptor 2 isoform X2 [K04590]
* GRM1 (100451342): metabotropic glutamate receptor 1 isoform X2 [K04603]
* GRM5 (100452002): metabotropic glutamate receptor 5 isoform X3 [K04604]
* GRM2 (100445531): metabotropic glutamate receptor 2 [K04605]
* GRM3 (100172627): metabotropic glutamate receptor 3 [K04606]
* GRM4 (100453700): metabotropic glutamate receptor 4 [K04607]
* GRM6 (100447061): metabotropic glutamate receptor 6 [K04608]
* GRM7 (100171884): metabotropic glutamate receptor 7 precursor [K04609]
* GRM8 (100436264): metabotropic glutamate receptor 8 isoform X1 [K04610]
* GABBR1 (100172928): gamma-aminobutyric acid type B receptor subunit 1 [K04615]
* GABBR2 (100448699): gamma-aminobutyric acid type B receptor subunit 2 isoform X1 [K04615]
* GPR156 (100438339): gamma-aminobutyric acid type B receptor-like [K04617]
* CHRNA1 (100449821): nicotinic acetylcholine receptor alpha-1 [K04803]
* CHRNA2 (100451356): nicotinic acetylcholine receptor alpha-2 [K04804]
* CHRNA3 (100456898): nicotinic acetylcholine receptor alpha-3 [K04805]
* CHRNA4 (100434875): nicotinic acetylcholine receptor alpha-4 [K04806]
* CHRNA5 (100457269): nicotinic acetylcholine receptor alpha-5 [K04807]
* CHRNA6 (100445583): nicotinic acetylcholine receptor alpha-6 [K04808]
* CHRNA7 (100456533): nicotinic acetylcholine receptor alpha-7 [K04809]
* CHRNA9 (100442284): nicotinic acetylcholine receptor alpha-9 [K04810]
* CHRNA10 (100434187): nicotinic acetylcholine receptor alpha-10 [K04811]
* CHRNB1 (100462057): nicotinic acetylcholine receptor beta-1 [K04812]
* CHRNB2 (100462523): nicotinic acetylcholine receptor beta-2 [K04813]
* CHRNB3 (100443756): nicotinic acetylcholine receptor beta-3 [K04814]
* CHRNB4 (100459089): nicotinic acetylcholine receptor beta-4 [K04815]
* CHRND (103888530): nicotinic acetylcholine receptor delta [K04816]
* CHRNE (100458855): nicotinic acetylcholine receptor epsilon [K04817]
* CHRNG (100443589): nicotinic acetylcholine receptor gamma [K04818]
* 100438479: trace amine associated receptor [K05051]
* 100439212: trace amine associated receptor [K05051]
* TAAR1 (100440693): trace amine associated receptor [K05051]
* TAAR5 (103888529): trace amine associated receptor [K05051]
* NMUR2 (100447920): neuromedin U receptor 2 [K05053]
* MCHR2 (100432130): melanin-concentrating hormone receptor 2 [K05054]
* MCHR2 (129047271): melanin-concentrating hormone receptor 2 [K05054]
* LEPR (100461924): leptin receptor [K05062]
* GHR (100451189): growth hormone receptor [K05080]
* PRLR (100294567): prolactin receptor precursor [K05081]
* GABRA2 (100173835): gamma-aminobutyric acid receptor subunit alpha [K05175]
* GABRA1 (100189858): gamma-aminobutyric acid receptor subunit alpha [K05175]
* GABRA6 (100444943): gamma-aminobutyric acid receptor subunit alpha [K05175]
* GABRA5 (100446600): gamma-aminobutyric acid receptor subunit alpha [K05175]
* GABRA3 (100451835): gamma-aminobutyric acid receptor subunit alpha [K05175]
* GABRA4 (100452820): gamma-aminobutyric acid receptor subunit alpha [K05175]
* GABRB3 (100171629): gamma-aminobutyric acid receptor subunit beta [K05181]
* GABRB2 (100444100): gamma-aminobutyric acid receptor subunit beta [K05181]
* GABRB1 (100452190): gamma-aminobutyric acid receptor subunit beta [K05181]
* GABRD (100442975): gamma-aminobutyric acid receptor subunit delta [K05184]
* GABRE (100450706): gamma-aminobutyric acid receptor subunit epsilon [K05185]
* GABRG2 (100174267): gamma-aminobutyric acid receptor subunit gamma [K05186]
* GABRG1 (100174473): gamma-aminobutyric acid receptor subunit gamma [K05186]
* GABRG3 (100443071): gamma-aminobutyric acid receptor subunit gamma [K05186]
* GABRP (100940255): gamma-aminobutyric acid receptor subunit pi [K05189]
* GABRR1 (100440207): gamma-aminobutyric acid receptor subunit rho [K05190]
* GABRR2 (100440566): gamma-aminobutyric acid receptor subunit rho [K05190]
* GABRR3 (100448744): gamma-aminobutyric acid receptor subunit rho [K05190]
* GABRQ (100454675): gamma-aminobutyric acid receptor subunit theta [K05192]
* GLRA1 (100446940): glycine receptor subunit alpha-1 isoform X2 [K05193]
* GLRA2 (100457201): glycine receptor alpha-2 [K05194]
* GLRA3 (100443609): glycine receptor alpha-3 [K05195]
* GLRB (100172764): glycine receptor subunit beta precursor [K05196]
* GRIA1 (100448293): glutamate receptor 1 isoform X1 [K05197]
* GRIA2 (100438964): glutamate receptor 2 isoform X3 [K05198]
* GRIA3 (100446082): glutamate receptor 3 isoform X6 [K05199]
* GRIA4 (100173919): glutamate receptor 4 precursor [K05200]
* GRIK1 (100447539): glutamate receptor, ionotropic kainate 1 [K05201]
* GRIK2 (100436517): glutamate receptor, ionotropic kainate 2 [K05202]
* GRIK3 (100432944): glutamate receptor, ionotropic kainate 3 [K05203]
* GRIK4 (100433809): glutamate receptor, ionotropic kainate 4 [K05204]
* GRIK5 (100440429): glutamate receptor, ionotropic kainate 5 [K05205]
* GRID1 (100454344): glutamate receptor delta-1 subunit [K05206]
* GRID2 (100441286): glutamate receptor delta-2 subunit [K05207]
* GRIN1 (100435177): glutamate receptor ionotropic, NMDA 1 isoform X6 [K05208]
* GRIN2A (100438553): glutamate receptor ionotropic, NMDA 2A isoform X1 [K05209]
* GRIN2B (100458706): glutamate receptor ionotropic, NMDA 2B isoform X1 [K05210]
* GRIN2C (100436723): glutamate receptor ionotropic, NMDA 2C [K05211]
* GRIN2D (100438953): glutamate receptor ionotropic, NMDA 2D [K05212]
* GRIN3A (100433305): glutamate receptor ionotropic, NMDA 3A [K05213]
* GRIN3B (100458986): glutamate receptor ionotropic, NMDA 3B isoform X2 [K05214]
* P2RX1 (100450049): P2X purinoceptor 1 [K05215]
* P2RX2 (100455448): P2X purinoceptor 2 [K05216]
* P2RX3 (100433053): P2X purinoceptor 3 [K05217]
* P2RX4 (100458831): P2X purinoceptor 4 [K05218]
* P2RX5 (100449349): P2X purinoceptor 5 [K05219]
* P2RX7 (100450613): P2X purinoceptor 7 [K05220]
* P2RX6 (100445728): P2X purinoceptor 6 [K05221]
* TRPV1 (100442476): transient receptor potential cation channel subfamily V member 1 [K05222]
* NMB (100451235): neuromedin-B isoform X1 [K05223]
* GRP (100454272): gastrin-releasing peptide isoform X3 [K05224]
* APLN (100431256): apelin [K05225]
* CCK (100438221): cholecystokinin [K05226]
* EDN3 (100445940): endothelin-3 isoform X1 [K05227]
* POMC (100460464): pro-opiomelanocortin [K05228]
* PMCH (100444285): pro-MCH [K05229]
* NPY (100444476): pro-neuropeptide Y [K05232]
* PYY (112129712): peptide YY [K05233]
* PPY (100459346): pancreatic prohormone isoform X1 [K05234]
* NTS (100454966): neurotensin/neuromedin N [K05235]
* SST (100440911): somatostatin [K05237]
* CORT (100534598): cortistatin [K05238]
* TAC1 (100462479): protachykinin-1 isoform X1 [K05239]
* TAC3 (100462640): tachykinin-3 isoform X2 [K05240]
* TAC4 (100457842): tachykinin-4 isoform X1 [K05241]
* AVP (100447047): vasopressin-neurophysin 2-copeptin [K05242]
* OXT (100447784): oxytocin-neurophysin 1 [K05243]
* GAL (100448466): galanin peptides [K05244]
* HCRT (100431835): orexin [K05246]
* NPFF (100442691): pro-FMRFamide-related neuropeptide FF isoform X2 [K05247]
* UTS2 (100448842): urotensin-2 [K05248]
* NMU (100460233): neuromedin-U isoform X1 [K05249]
* FSHB (100444274): follitropin subunit beta [K05250]
* TSHB (100443696): thyrotropin subunit beta [K05251]
* GNRH1 (100441067): progonadoliberin-1 [K05252]
* GNRH2P (100441160): LOW QUALITY PROTEIN: progonadoliberin-2 [K05252]
* TRH (100449707): thyrotropin releasing hormone [K05253]
* GHRL (100452667): appetite-regulating hormone [K05254]
* CRH (100444741): corticoliberin [K05256]
* UCN3 (100435303): urocortin-3 [K05257]
* UCN2 (100940305): urocortin-2 [K05257]
* GIP (100437035): gastric inhibitory polypeptide [K05258]
* GCG (100437465): pro-glucagon [K05259]
* GHRH (100935729): somatoliberin [K05260]
* PTH (100462630): parathyroid hormone isoform X2 [K05261]
* ADCYAP1 (100457665): pituitary adenylate cyclase-activating polypeptide isoform X2 [K05262]
* SCT (103891768): secretin [K05263]
* VIP (100443269): VIP peptides isoform X2 [K05264]
* MLN (100433522): promotilin isoform X3 [K05265]
* MLNR (100436064): motilin receptor [K05266]
* NPB (100450671): neuropeptide B [K05267]
* NPBWR1 (100437657): neuropeptides B/W receptor 1 [K05268]
* PRLH (100461436): prolactin-releasing peptide [K05269]
* LEP (100440463): leptin isoform X1 [K05424]
* CSH2 (100446663): chorionic somatomammotropin hormone 2 [K05438]
* GH2 (100447767): growth hormone variant isoform X1 [K05438]
* GH1 (100448861): somatotropin isoform X2 [K05438]
* 103892869: chorionic somatomammotropin hormone 2-like isoform X1 [K05438]
* PRL (100450466): prolactin isoform X2 [K05439]
* THRA (100440414): thyroid hormone receptor alpha [K05547]
* TSPO (100435253): translocator protein [K05770]
* TSPO2 (100445077): translocator protein 2 [K05770]
* NR3C1 (100189725): glucocorticoid receptor [K05771]
* DRD5 (100444332): D(1B) dopamine receptor [K05840]
* IAPP (100451507): islet amyloid polypeptide [K08039]
* THRB (100440426): thyroid hormone receptor beta [K08362]
* KISS1R (100455007): KISS1 receptor [K08374]
* NPFFR2 (100432485): neuropeptide FF receptor 2 [K08375]
* NPSR1 (100431510): neuropeptide S receptor [K08376]
* NPBWR2 (100450214): neuropeptides B/W receptor 2 [K08377]
* 129047333: P2Y purinoceptor 8 [K08386]
* P2RY13 (100449371): P2Y purinoceptor 13 [K08388]
* RXFP3 (100455870): relaxin family peptide receptor 3 [K08397]
* RXFP4 (100435572): relaxin family peptide receptor 4 [K08398]
* LHB (100454280): lutropin subunit beta isoform X1 [K08521]
* CGA (100462106): glycoprotein hormones alpha chain isoform X2 [K08522]
* AGT (100458106): angiotensinogen [K09821]
* CALCB (100459310): calcitonin gene-related peptide 2 [K12332]
* CALCA (100459685): calcitonin isoform X1 [K12332]
* 112135518: calcitonin-like [K12332]
* ADM (100444764): ADM [K12333]
* PDYN (100454884): prodynorphin [K15840]
* EDN1 (100457204): endothelin-1 [K16366]
* EDN2 (100461559): endothelin-2 [K16367]
* PGRMC1 (100174262): membrane-associated progesterone receptor component 1 [K17278]
* PGRMC2 (100435008): membrane-associated progesterone receptor component 2 [K17278]
* PENK (100451232): proenkephalin-A [K18832]
* 100445219: prorelaxin H1 [K21998]
* 100455286: prorelaxin H2 isoform X1 [K21998]
* INSL3 (100433609): insulin-like 3 isoform X1 [K21999]
* RLN3 (100431730): relaxin-3 [K22000]
* INSL5 (100460819): insulin-like peptide INSL5 [K22001]
* KISS1 (100434707): metastasis-suppressor KiSS-1 [K23140]
* NPW (100440768): neuropeptide W [K23141]
* UCN (100443343): urocortin [K23142]
* PTH2 (103888652): tuberoinfundibular peptide of 39 residues [K23143]
* SLURP1 (100437281): secreted Ly-6/uPAR-related protein 1 [K23681]
* SLURP2 (112128485): secreted Ly-6/uPAR-related protein 2 [K23682]
* UTS2B (100449837): urotensin-2B [K24267]
* ADM2 (112130578): ADM2 [K25343]
* APELA (103890535): apelin receptor early endogenous ligand [K25355]
* LYPD6 (100172842): Ly-6/uPAR domain-containing protein 6 [K25367]
* LYPD6B (100440044): Ly-6/uPAR domain-containing protein 6B [K25368]
* LYNX1 (100457717): Ly-6/neurotoxin-like protein 1 [K25369]
* GALP (100436992): galanin-like peptide [K25482]
* GPHA2 (100440364): glycoprotein hormone alpha-2 isoform X2 [K25483]
* GPHB5 (100455201): glycoprotein hormone beta-5 isoform X1 [K25484]
* NMS (100432338): neuromedin-S [K25690]
* NPS (100462388): neuropeptide S [K25691]
* NPVF (100433157): pro-FMRFamide-related neuropeptide VF [K25692]
* QRFP (100431894): orexigenic neuropeptide QRFP [K25693]
* SPX (100452494): spexin [K25694]
* VGF (100436783): LOW QUALITY PROTEIN: neurosecretory protein VGF [K25695]
* VGF (129060597): neurosecretory protein VGF [K25695]
* PNOC (100455543): prepronociceptin isoform X1 [K25696]
* PAQR9 (100451178): membrane progestin receptor epsilon [K26170]
* OGFRL1 (100450836): opioid growth factor receptor [K27951]
* OGFR (100460860): opioid growth factor receptor [K27951]
